Pathway: Phenylalanine metabolism - Klebsiella huaxiensis
KEGG pathway klw00360
Organism: Klebsiella huaxiensis (Prokaryotes > Bacteria > Enterobacteria > Klebsiella)
Projected from a reference pathway through KEGG orthologs, so not all of it need apply to this organism.
Class: Metabolism > Amino acid metabolism

[Trans-cinnamate degradation, trans-cinnamate => acetyl-CoA (module M00545, complete in this genome)]
1. trans-Cinnamate => cis-3-(3-Carboxyethenyl)-3,5-cyclohexadiene-1,2-diol. Reaction R06783. No gene is listed for this step.
2. cis-3-(3-Carboxyethenyl)-3,5-cyclohexadiene-1,2-diol => trans-2,3-Dihydroxycinnamate. Reaction R06785. No gene is listed for this step.
3. From the substrate of step 1: trans-Cinnamate => trans-3-Hydroxycinnamate. Reaction R06781. No gene is listed for this step.
4. trans-3-Hydroxycinnamate => trans-2,3-Dihydroxycinnamate. trans-3-Hydroxycinnamate + Oxygen + NADH + H+ <=> trans-2,3-Dihydroxycinnamate + H2O + NAD+ (R06787, EC 1.14.13.127). Catalysed by 3-(3-hydroxy-phenyl)propionate hydroxylase: DA718_12085.
5. trans-2,3-Dihydroxycinnamate => 2-Hydroxy-6-ketononatrienedioate. trans-2,3-Dihydroxycinnamate + Oxygen <=> 2-Hydroxy-6-ketononatrienedioate (R06788, EC 1.13.11.16). Catalysed by 2,3-dihydroxyphenylpropionate 1,2-dioxygenase: mhpB (DA718_12090).
6. 2-Hydroxy-6-ketononatrienedioate => 2-Hydroxy-2,4-pentadienoate. 2-Hydroxy-6-ketononatrienedioate + H2O <=> 2-Hydroxy-2,4-pentadienoate + Fumarate (R06789, EC 3.7.1.14). Catalysed by 2-hydroxy-6-oxonona-2,4-dienedioate hydrolase: DA718_12095.
7. 2-Hydroxy-2,4-pentadienoate => 4-Hydroxy-2-oxopentanoate. 2-Hydroxy-2,4-pentadienoate + H2O <=> 4-Hydroxy-2-oxopentanoate (R02601, EC 4.2.1.80). Catalysed by 2-keto-4-pentenoate hydratase: mhpD (DA718_12100).
8. 4-Hydroxy-2-oxopentanoate => Acetaldehyde. Acetaldehyde + Pyruvate <=> 4-Hydroxy-2-oxopentanoate (R00750, EC 4.1.3.39). Catalysed by 4-hydroxy 2-oxovalerate aldolase: dmpG (DA718_12110).
9. Acetaldehyde <=> Acetyl-CoA. Acetaldehyde + CoA + NAD+ <=> Acetyl-CoA + NADH + H+ (R00228, EC 1.2.1.10). Catalysed by acetaldehyde dehydrogenase: DA718_12105.

[Phenylacetate degradation, phenylaxetate => acetyl-CoA/succinyl-CoA (module M00878, partly present)]
1. Phenylacetic acid => Phenylacetyl-CoA. ATP + Phenylacetic acid + CoA <=> AMP + Diphosphate + Phenylacetyl-CoA (R02539, EC 6.2.1.30). Catalysed by phenylacetate-CoA ligase: paaF (DA718_15525).
2. Phenylacetyl-CoA => 2-(1,2-Epoxy-1,2-dihydrophenyl)acetyl-CoA. Phenylacetyl-CoA + Oxygen + NADPH + H+ <=> 2-(1,2-Epoxy-1,2-dihydrophenyl)acetyl-CoA + H2O + NADP+ (R09838, EC 1.14.13.149). Catalysed by ring-1,2-phenylacetyl-CoA epoxidase subunit PaaC: paaI (DA718_15565); ring-1,2-phenylacetyl-CoA epoxidase subunit PaaD: paaJ (DA718_15560); ring-1,2-phenylacetyl-CoA epoxidase subunit PaaE: paaK (DA718_15555).
3. 2-(1,2-Epoxy-1,2-dihydrophenyl)acetyl-CoA <=> 2-Oxepin-2(3H)-ylideneacetyl-CoA (R09837, EC 5.3.3.18). Catalysed by 2-(1,2-epoxy-1,2-dihydrophenyl)acetyl-CoA isomerase: paaB (DA718_15545).
4. 2-Oxepin-2(3H)-ylideneacetyl-CoA => 3-Oxo-5,6-dehydrosuberyl-CoA semialdehyde. 2-Oxepin-2(3H)-ylideneacetyl-CoA + H2O <=> 3-Oxo-5,6-dehydrosuberyl-CoA semialdehyde (R09836, EC 3.3.2.12). Catalysed by oxepin-CoA hydrolase / 3-oxo-5,6-dehydrosuberyl-CoA semialdehyde dehydrogenase: paaZ (DA718_15580).
5. 3-Oxo-5,6-dehydrosuberyl-CoA semialdehyde => 3-Oxo-5,6-dehydrosuberyl-CoA. 3-Oxo-5,6-dehydrosuberyl-CoA semialdehyde + NADP+ + H2O <=> 3-Oxo-5,6-dehydrosuberyl-CoA + NADPH + H+ (R09820, EC 1.2.1.91). Catalysed by oxepin-CoA hydrolase / 3-oxo-5,6-dehydrosuberyl-CoA semialdehyde dehydrogenase: paaZ.
6. 3-Oxo-5,6-dehydrosuberyl-CoA => 5-Carboxy-2-pentenoyl-CoA. 3-Oxo-5,6-dehydrosuberyl-CoA + CoA <=> 5-Carboxy-2-pentenoyl-CoA + Acetyl-CoA (R09839, EC 2.3.1.223). Catalysed by 3-oxo-5,6-didehydrosuberyl-CoA/3-oxoadipyl-CoA thiolase: pcaF (DA718_15530); 2-(1,2-epoxy-1,2-dihydrophenyl)acetyl-CoA isomerase: paaB.
7. 5-Carboxy-2-pentenoyl-CoA => (3S)-3-Hydroxyadipyl-CoA. 5-Carboxy-2-pentenoyl-CoA + H2O <=> (3S)-3-Hydroxyadipyl-CoA (R06942, EC 4.2.1.17). Catalysed by enoyl-CoA hydratase: DA718_15550.
8. (3S)-3-Hydroxyadipyl-CoA => 3-Oxoadipyl-CoA. (3S)-3-Hydroxyadipyl-CoA + NAD+ <=> 3-Oxoadipyl-CoA + NADH + H+ (R06941, EC 1.1.1.157). Catalysed by 3-hydroxybutyryl-CoA dehydrogenase: DA718_15540.
9. 3-Oxoadipyl-CoA => Succinyl-CoA. Succinyl-CoA + Acetyl-CoA <=> CoA + 3-Oxoadipyl-CoA (R00829, EC 2.3.1.174). Catalysed by 3-oxo-5,6-didehydrosuberyl-CoA/3-oxoadipyl-CoA thiolase: pcaF.

[Further reactions]
- 3-(2,3-Dihydroxyphenyl)propanoate => 2-Hydroxy-6-oxonona-2,4-diene-1,9-dioate. 3-(2,3-Dihydroxyphenyl)propanoate + Oxygen <=> 2-Hydroxy-6-oxonona-2,4-diene-1,9-dioate (R04376, EC 1.13.11.16). Catalysed by 2,3-dihydroxyphenylpropionate 1,2-dioxygenase: mhpB.
- 2-Hydroxy-6-oxonona-2,4-diene-1,9-dioate => Succinate + 2-Hydroxy-2,4-pentadienoate. 2-Hydroxy-2,4-pentadienoate + Succinate <=> 2-Hydroxy-6-oxonona-2,4-diene-1,9-dioate + H2O (R02603, EC 3.7.1.14). Catalysed by 2-hydroxy-6-oxonona-2,4-dienedioate hydrolase: DA718_12095.
- 3-(3-Hydroxyphenyl)propanoic acid => 3-(2,3-Dihydroxyphenyl)propanoate. 3-(3-Hydroxyphenyl)propanoic acid + Oxygen + NADH + H+ <=> 3-(2,3-Dihydroxyphenyl)propanoate + H2O + NAD+ (R06786, EC 1.14.13.127). Catalysed by 3-(3-hydroxy-phenyl)propionate hydroxylase: DA718_12085.
- Phenylacetyl-CoA => Phenylacetic acid. Phenylacetyl-CoA + H2O <=> Phenylacetic acid + CoA (R09840, EC 3.1.2.-). Catalysed by acyl-CoA thioesterase: paaI (DA718_15535).
- Phenyllactate <=> Phenylpyruvate. Phenyllactate + NAD+ <=> Phenylpyruvate + NADH + H+ (R01370, EC 1.1.1.237). Catalysed by hydroxycarboxylate dehydrogenase B: DA718_12245.
- Phenylpyruvate <=> L-Phenylalanine. L-Phenylalanine + 2-Oxoglutarate <=> Phenylpyruvate + L-Glutamate (R00694, EC 2.6.1.1, 2.6.1.57, 2.6.1.9). Catalysed by aspartate aminotransferase: DA718_09560; aspartate aminotransferase: DA718_18475; histidinol-phosphate aminotransferase: DA718_09890; aromatic-amino-acid transaminase: DA718_27465.
- D-Phenylalanine => Phenylpyruvate. D-Phenylalanine + H2O + Quinone <=> Phenylpyruvate + Ammonia + Hydroquinone (R01374, EC 1.4.5.1). Catalysed by D-amino-acid dehydrogenase: DA718_11380.
- Phenylacetaldehyde <=> Phenylacetic acid. Phenylacetaldehyde + NAD+ + H2O <=> Phenylacetic acid + NADH + H+ (R02536, EC 1.2.1.39). Catalysed by phenylacetaldehyde dehydrogenase: DA718_15770.
- 2-Phenylacetamide => Phenylacetic acid. 2-Phenylacetamide + H2O <=> Phenylacetic acid + Ammonia (R02540, EC 3.5.1.4). Catalysed by amidase: DA718_20660.
- L-Phenylalanine => N-Acetyl-L-phenylalanine. Acetyl-CoA + L-Phenylalanine <=> CoA + N-Acetyl-L-phenylalanine (R00693, EC 2.3.1.53). Catalysed by L-phenylalanine/L-methionine N-acetyltransferase: DA718_02030.
- L-Phenylalanine => 2-Phenylacetamide. L-Phenylalanine + Oxygen <=> 2-Phenylacetamide + CO2 (R00698, EC 1.11.1.21). Catalysed by catalase-peroxidase: katG (DA718_14210).
- Phenethylamine <=> Phenylacetaldehyde. Phenethylamine + Oxygen + H2O <=> Phenylacetaldehyde + Ammonia + Hydrogen peroxide (R02613, EC 1.4.3.21). Catalysed by primary-amine oxidase: DA718_15585.
- Phenyllactate <=> Phenylpyruvate. Phenyllactate + NADP+ <=> Phenylpyruvate + NADPH + H+ (R01371, EC 1.1.1.237). Catalysed by hydroxycarboxylate dehydrogenase B: DA718_12245.

[Other genes on the map]
- DA718_15575: 1,2-phenylacetyl-CoA epoxidase subunit
- DA718_15570: 1,2-phenylacetyl-CoA epoxidase subunit

[Modules complete in this genome]
- Trans-cinnamate degradation, trans-cinnamate => acetyl-CoA (M00545)
